Organism: Coffea canephora
Source: MapMan bin assignment (PLAZA 5.0)

Molybdopterin sulfurase (1):
Cc05_g16200

MapMan bin: Coenzyme metabolism > molybdenum cofactor biosynthesis > modification
Identifier: 7.1.4
Parent bin: Coenzyme metabolism > molybdenum cofactor biosynthesis
Child terms with annotated genes: Coenzyme metabolism > molybdenum cofactor biosynthesis > modification > molybdopterin sulfurase (ABA3) (1)
